Organism: Paraburkholderia humisilvae. Proteins placed by automatic annotation (unreviewed entries).

Sub-pathway: isocitrate from oxaloacetate
Step 2 of 2: aconitate hydratase (EC 4.2.1.3); 2-methylisocitrate dehydratase (EC 4.2.1.99). Genes: citB (LMG29542_02505, A0A6J5DLZ6)
  citrate = D-threo-isocitrate [RHEA:10336]
  (2S,3R)-3-hydroxybutane-1,2,3-tricarboxylate = 2-methyl-cis-aconitate + H2O [RHEA:17941]

Sub-pathway: succinate from succinyl-CoA (ligase route)
Step 1 of 1: succinate--CoA ligase (ADP-forming) (EC 6.2.1.5); succinate--CoA ligase (GDP-forming) (EC 6.2.1.4). Genes: sucD (LMG29542_03128, A0A6J5DVS1), sucC_1 (LMG29542_03129, A0A6J5DWV4)
  succinate + ATP + CoA = succinyl-CoA + ADP + phosphate [RHEA:17661]
  GTP + succinate + CoA = succinyl-CoA + GDP + phosphate [RHEA:22120]

Sub-pathway: fumarate from succinate (eukaryal route)
Step 1 of 1: succinate dehydrogenase (EC 1.3.5.1). Genes: sdhA_2 (LMG29542_07940, A0A6J5FA72)
  a quinone + succinate = fumarate + a quinol [RHEA:40523]

Sub-pathway: (S)-malate from fumarate
Step 1 of 1: fumarate hydratase (EC 4.2.1.2). Genes: fumC (LMG29542_01984, A0A6J5DIM2)
  (S)-malate = fumarate + H2O [RHEA:12460]

Not placed at a step:
Other members. Genes: citZ (LMG29542_00268, A0A6J5D0C0), sdhD (LMG29542_07941, A0A6J5F858)

Pathway: tricarboxylic acid cycle (carbohydrate metabolism) in Paraburkholderia humisilvae.
